EMBL GEMs Marinobacter nanhaiticus D15 8W: 4 hydroxyphenylacetate catabolism
Organism: Marinobacter nanhaiticus D15 8W
5 reactions and 1 gene.
The model file names no subsystems; reactions are grouped by the subsystem or pathway that their identifiers have in BiGG, VMH, KEGG or MetaCyc, so a group may be only a fragment of its pathway.

reaction | equation | compartment | EC | gene rule | PMID
4 hydroxyphenylacetate 3 monooxygenase FADH2 | FADH2 + O2 + 4-Hydroxyphenylacetate => FAD + H2O + 3-4-Dihydroxyphenylacetate | cytosol | 1.14.14.9 | - | -
3 4 dihydroxyphenylacetate 2 3 dioxygenase | O2 + 3-4-Dihydroxyphenylacetate => H+ + 2-Hydroxy-5-carboxymethylmuconate-Semialdehyde | cytosol | 1.13.11.15 | - | -
5 carboxy 2 oxohept 3 enedioate decarboxylation | H+ + 5-Carboxy-2-oxohept-3-enedioate => CO2 + 2-Hydroxyhepta-2-4-dienedioate | cytosol | - | WP_004581487.1 | -
2hh24dd hydratase | H2O + 2-Hydroxyhepta-2-4-dienedioate => 4-Hydroxy-2-ketopimelate | cytosol | - | - | -
4h2kpi Lyase | 4-Hydroxy-2-ketopimelate => Pyruvate + Succinic semialdehyde | cytosol | 4.1.2.52 | - | -